Organism: Novimethylophilus kurashikiensis. Proteins placed by automatic annotation (unreviewed entries).

Sub-pathway: lipid IV(A) from (3R)-3-hydroxytetradecanoyl-[acyl-carrier-protein] and UDP-N-acetyl-alpha-D-glucosamine
Step 1 of 6: acyl-[acyl-carrier-protein]--UDP-N-acetylglucosamine O-acyltransferase (EC 2.3.1.129). Genes: lpxA (NMK_0558, A0A2R5F3B9)
  a (3R)-hydroxyacyl-[ACP] + UDP-N-acetyl-alpha-D-glucosamine = a UDP-3-O-[(3R)-3-hydroxyacyl]-N-acetyl-alpha-D-glucosamine + holo-[ACP] [RHEA:67812]
Step 2 of 6: UDP-3-O-acyl-N-acetylglucosamine deacetylase (EC 3.5.1.108). Genes: lpxC (NMK_2979, A0A2R5FFG4)
  a UDP-3-O-[(3R)-3-hydroxyacyl]-N-acetyl-alpha-D-glucosamine + H2O = a UDP-3-O-[(3R)-3-hydroxyacyl]-alpha-D-glucosamine + acetate [RHEA:67816]
Step 4 of 6: UDP-2,3-diacylglucosamine diphosphatase (EC 3.6.1.54). Genes: lpxH (NMK_1765, A0A2R5FBX6)
  UDP-2-N,3-O-bis[(3R)-3-hydroxytetradecanoyl]-alpha-D-glucosamine + H2O = 2-N,3-O-bis[(3R)-3-hydroxytetradecanoyl]-alpha-D-glucosaminyl 1-phosphate + UMP + 2 H(+) [RHEA:25213]
Step 6 of 6: tetraacyldisaccharide 4'-kinase (EC 2.7.1.130). Genes: lpxK (NMK_3335, A0A2R5FIK3)
  a lipid A disaccharide + ATP = a lipid IVA + ADP + H(+) [RHEA:67840]

Pathway: lipid IV(A) biosynthesis (glycolipid biosynthesis) in Novimethylophilus kurashikiensis.
